Organism: Sphingomonas cavernae. Proteins placed by automatic annotation (unreviewed entries).

Sub-pathway: UDP from UMP (UMPK route)
Step 1 of 1: UMP kinase (EC 2.7.4.22). Genes: pyrH (D3876_13240, A0A418WM73)
  UMP + ATP = UDP + ADP [RHEA:24400]

Sub-pathway: CTP from UDP
Step 2 of 2: CTP synthase (glutamine hydrolyzing) (EC 6.3.4.2). Genes: pyrG (D3876_12595, A0A418WLV9)
  UTP + L-glutamine + ATP + H2O = CTP + L-glutamate + ADP + phosphate + 2 H(+) [RHEA:26426]
  L-glutamine + H2O = L-glutamate + NH4(+) [RHEA:15889]
  UTP + NH4(+) + ATP = CTP + ADP + phosphate + 2 H(+) [RHEA:16597]

Pathway: CTP biosynthesis via de novo pathway (pyrimidine metabolism) in Sphingomonas cavernae.
